Organism: Acinetobacter indicus CIP 110367. Proteins placed by automatic annotation (unreviewed entries).

Member: anhydro-N-acetylmuramic acid kinase (EC 2.7.1.170). Genes: anmK (P253_03048, V2UAR9)
  1,6-anhydro-N-acetyl-beta-muramate + ATP + H2O = N-acetyl-D-muramate 6-phosphate + ADP + H(+) [RHEA:24952]
Member: UDP-N-acetylmuramate L-alanyl-gamma-D-glutamyl-meso-2,6-diaminoheptanedioate ligase (EC 6.3.2.45). Genes: mpl (P253_03012, V2UBW2)
  UDP-N-acetyl-alpha-D-muramate + L-alanyl-gamma-D-glutamyl-meso-2,6-diaminopimelate + ATP = UDP-N-acetyl-alpha-D-muramoyl-L-alanyl-gamma-D-glutamyl-meso-2,6-diaminopimelate + ADP + phosphate + H(+) [RHEA:29563]
Other members. Genes: nagZ (P253_02126, V2VKG0)

Pathway: peptidoglycan recycling (cell wall biogenesis) in Acinetobacter indicus CIP 110367.
